Chorismate biosynthesis in Citrobacter koseri ATCC BAA-895

Class: Metabolic intermediate biosynthesis. Proteins placed by automatic annotation (unreviewed entries).

Sub-pathway: chorismate from D-erythrose 4-phosphate and phosphoenolpyruvate
Step 1 of 7: 3-deoxy-7-phosphoheptulonate synthase (EC 2.5.1.54). Genes: CKO_01728 (A8AH94), CKO_02386 (A8AJ45), CKO_03921 (A8AND1)
  D-erythrose 4-phosphate + phosphoenolpyruvate + H2O = 7-phospho-2-dehydro-3-deoxy-D-arabino-heptonate + phosphate [RHEA:14717]
Step 5 of 7: shikimate kinase (EC 2.7.1.71). Genes: aroK (CKO_02783, A8AK76)
  shikimate + ATP = 3-phosphoshikimate + ADP + H(+) [RHEA:13121]
